# Folate transport and metabolism - Heyndrickxia vini
KEGG pathway bvj04981
Organism: Heyndrickxia vini (Prokaryotes > Bacteria > Bacilli > Heyndrickxia)
The steps and any description are KEGG's general ones. This genome's genes are matched to them by orthology.
Only part of this genome's gene assignments is listed here.
Class: Organismal Systems > Digestive system

[Genes]
* I5776_09535: dihydrofolate reductase [K00287; EC 1.5.1.3]
* I5776_09530: thymidylate synthase [K00560; EC 2.1.1.45]
* I5776_19985: serine hydroxymethyltransferase [K00600; EC 2.1.2.1]
* I5776_08185: 5-formyltetrahydrofolate cyclo-ligase [K01934; EC 6.3.3.2]
